L-histidine biosynthesis in Rossellomorea marisflavi

Class: Amino-acid biosynthesis. Proteins placed by automatic annotation (unreviewed entries).

Sub-pathway: L-histidine from 5-phospho-alpha-D-ribose 1-diphosphate
Step 1 of 9: ATP phosphoribosyltransferase (EC 2.4.2.17). Genes: hisG (AF331_16185, A0A0J5UUE8)
  1-(5-phospho-beta-D-ribosyl)-ATP + diphosphate = 5-phospho-alpha-D-ribose 1-diphosphate + ATP [RHEA:18473]
Step 3 of 9: phosphoribosyl-AMP cyclohydrolase (EC 3.5.4.19); phosphoribosyl-ATP diphosphatase (EC 3.6.1.31). Genes: hisI (AF331_16215, A0A0M0G1R4)
  1-(5-phospho-beta-D-ribosyl)-5'-AMP + H2O = 1-(5-phospho-beta-D-ribosyl)-5-[(5-phospho-beta-D-ribosylamino)methylideneamino]imidazole-4-carboxamide [RHEA:20049]
  1-(5-phospho-beta-D-ribosyl)-ATP + H2O = 1-(5-phospho-beta-D-ribosyl)-5'-AMP + diphosphate + H(+) [RHEA:22828]
Step 4 of 9: 1-(5-phosphoribosyl)-5-[(5-phosphoribosylamino)methylideneamino]imidazole-4-carboxamide isomerase (EC 5.3.1.16). Genes: hisA (AF331_16205, A0A0M0G2K6)
  1-(5-phospho-beta-D-ribosyl)-5-[(5-phospho-beta-D-ribosylamino)methylideneamino]imidazole-4-carboxamide = 5-[(5-phospho-1-deoxy-D-ribulos-1-ylimino)methylamino]-1-(5-phospho-beta-D-ribosyl)imidazole-4-carboxamide [RHEA:15469]
Step 5 of 9: imidazole glycerol-phosphate synthase (EC 4.3.2.10). Genes: hisF (AF331_16210, A0A0M0G287)
  5-[(5-phospho-1-deoxy-D-ribulos-1-ylimino)methylamino]-1-(5-phospho-beta-D-ribosyl)imidazole-4-carboxamide + L-glutamine = D-erythro-1-(imidazol-4-yl)glycerol 3-phosphate + 5-amino-1-(5-phospho-beta-D-ribosyl)imidazole-4-carboxamide + L-glutamate + H(+) [RHEA:24793]
Step 5 of 9: imidazole glycerol-phosphate synthase (EC 4.3.2.10); glutaminase (EC 3.5.1.2). Genes: hisH (AF331_16200, A0A0M0G1L0)
  5-[(5-phospho-1-deoxy-D-ribulos-1-ylimino)methylamino]-1-(5-phospho-beta-D-ribosyl)imidazole-4-carboxamide + L-glutamine = D-erythro-1-(imidazol-4-yl)glycerol 3-phosphate + 5-amino-1-(5-phospho-beta-D-ribosyl)imidazole-4-carboxamide + L-glutamate + H(+) [RHEA:24793]
  L-glutamine + H2O = L-glutamate + NH4(+) [RHEA:15889]
Step 6 of 9: imidazoleglycerol-phosphate dehydratase (EC 4.2.1.19). Genes: hisB (AF331_16195, A0A0M0G1M1)
  D-erythro-1-(imidazol-4-yl)glycerol 3-phosphate = 3-(imidazol-4-yl)-2-oxopropyl phosphate + H2O [RHEA:11040]
Step 7 of 9: histidinol-phosphate transaminase (EC 2.6.1.9). Genes: hisC (AF331_14750, A0A0M0G5S0), hisC (AF331_03280, A0A0M0GQ54)
  L-histidinol phosphate + 2-oxoglutarate = 3-(imidazol-4-yl)-2-oxopropyl phosphate + L-glutamate [RHEA:23744]
Step 8 of 9: histidinol-phosphatase (EC 3.1.3.15). Genes: AF331_00640 (A0A0M0GNT7)
  L-histidinol phosphate + H2O = L-histidinol + phosphate [RHEA:14465]
Step 9 of 9: histidinol dehydrogenase (EC 1.1.1.23). Genes: hisD (AF331_16190, A0A0M0G1Q9)
  L-histidinol + 2 NAD(+) + H2O = L-histidine + 2 NADH + 3 H(+) [RHEA:20641]

Not placed at a step:
Other members. Genes: hisZ (AF331_16180, A0A0M0G2K0)
